XMP biosynthesis via de novo pathway in Moraxella catarrhalis

Class: Purine metabolism. Proteins placed by automatic annotation (unreviewed entries).

Sub-pathway: XMP from IMP
Step 1 of 1: IMP dehydrogenase (EC 1.1.1.205). Genes: guaB (AO384_1068, A0A198UJ70), guaB (EJK53_0518, A0A3A9L3W3)
  IMP + NAD(+) + H2O = XMP + NADH + H(+) [RHEA:11708]
